One subsystem of KBase model GCF_000014005.1, a genome-scale metabolic model of Candidatus Koribacter versatilis Ellin345: 10 reactions and 1 gene.
The model file names no subsystems; reactions are grouped by the subsystem or pathway that their identifiers have in BiGG, VMH, KEGG or MetaCyc, so a group may be only a fragment of its pathway.

reaction | equation | compartment | EC | gene rule | PMID
LPS heptose kinase I (LPS core synthesis) | ATP + heptosyl-heptosyl-kdo2-lipidA => ADP + 4 H+ + phospho-heptosyl-heptosyl-kdo2-lipidA | cytosol | - | - | -
heptosyltransferase III (LPS core synthesis) | ADP-L-glycero-D-manno-heptose + phospho-heptosyl-heptosyl-kdo2-lipidA <=> ADP + heptosyl-phospho-heptosyl-heptosyl-kdo2-lipidA | cytosol | - | ACID345_RS19700 | -
LPS heptose kinase II (LPS core synthesis) | ATP + heptosyl-phospho-heptosyl-heptosyl-kdo2-lipidA => ADP + H+ + phospho-heptosyl-phospho-heptosyl-heptosyl-kdo2-lipidA | cytosol | - | - | -
3-deoxy-D-manno-octulosonic acid transferase III (LPS core biosynthesis) | CMP-KDO + phospho-heptosyl-phospho-heptosyl-heptosyl-kdo2-lipidA => CMP + H+ + kdo-phospho-heptosyl-phospho-heptosyl-heptosyl-kdo2-lipidA | cytosol | - | - | -
rhamnosyltransferase I (LPS core biosynthesis) | 4 H+ + dTDP-rhamnose + kdo-phospho-heptosyl-phospho-heptosyl-heptosyl-kdo2-lipidA => dTDP + inner core oligosaccharide lipid A | cytosol | - | - | -
glucosyltransferase I (LPS core synthesis) | UDP-glucose + inner core oligosaccharide lipid A => UDP + 4 H+ + glucosyl-inner core oligosaccharide lipid A | cytosol | - | - | -
galactosyltransferase I (LPS core synthesis) | UDP-glucose + glucosyl-inner core oligosaccharide lipid A => UDP + galactosyl-glucosyl-inner core oligosaccharide lipid A | cytosol | - | - | -
glucosyltransferase II (LPS core synthesis) | UDP-glucose + galactosyl-glucosyl-inner core oligosaccharide lipid A => UDP + glucosyl-galactosyl-glucosyl-inner core oligosaccharide lipid A | cytosol | - | - | -
glucosyltransferase III (LPS core synthesis) | UDP-glucose + glucosyl-galactosyl-glucosyl-inner core oligosaccharide lipid A => UDP + glucosyl-glucosyl-galactosyl-glucosyl-inner core oligosaccharide lipid A | cytosol | - | - | -
heptosyltransferase IV (LPS core synthesis) | ADP-L-glycero-D-manno-heptose + glucosyl-glucosyl-galactosyl-glucosyl-inner core oligosaccharide lipid A => ADP + core oligosaccharide lipid A | cytosol | - | - | -

Subsystem: Lipopolysaccharide Biosynthesis / Recycling